Coenzyme metabolism > tetrahydrofolate metabolism > pterin biosynthesis > GTP-cyclohydrolase (GCH1)
Musa acuminata, MapMan bin assignment (PLAZA 5.0)

Identifier: 7.5.2.1
Parent bin: Coenzyme metabolism > tetrahydrofolate metabolism > pterin biosynthesis

Genes assigned to this bin (3):
- Ma08_g00920
- Ma08_g08510
- Ma11_g13950
